Organism: Pseudoalteromonas denitrificans DSM 6059. Proteins placed by automatic annotation (unreviewed entries).

Sub-pathway: GDP-alpha-D-mannose from alpha-D-mannose 1-phosphate (GTP route)
Step 1 of 1: mannose-1-phosphate guanylyltransferase (EC 2.7.7.13). Genes: SAMN02745724_05357 (A0A1I1UWJ9), SAMN02745724_05353 (A0A1I1V216)
  alpha-D-mannose 1-phosphate + GTP + H(+) = GDP-alpha-D-mannose + diphosphate [RHEA:15229]

Pathway: GDP-alpha-D-mannose biosynthesis (nucleotide-sugar biosynthesis) in Pseudoalteromonas denitrificans DSM 6059.
